Entner-Doudoroff pathway in Tropicibacter naphthalenivorans

Class: Carbohydrate metabolism. Proteins placed by automatic annotation (unreviewed entries).

Member: phosphogluconate dehydratase (EC 4.2.1.12). Genes: edd (TRN7648_01541, A0A0P1GPI7)
  6-phospho-D-gluconate = 2-dehydro-3-deoxy-6-phospho-D-gluconate + H2O [RHEA:17277]
